# ATP-dependent chromatin remodeling - Anoplopoma fimbria (sablefish)
KEGG pathway afb03082
Organism: Anoplopoma fimbria (sablefish) (Eukaryotes > Animals > Fishes > other Teleostei)
The steps and any description are KEGG's general ones. This genome's genes are matched to them by orthology.
Class: Genetic Information Processing > Chromosome

[Genes]
* smarca5 (129095329): SWI/SNF-related matrix-associated actin-dependent regulator of chromatin subfamily A member 5 [K11654; EC 5.6.2.-]
* baz1a (129103606): LOW QUALITY PROTEIN: bromodomain adjacent to zinc finger domain protein 1A [K11655]
* baz1b (129092256): LOW QUALITY PROTEIN: tyrosine-protein kinase BAZ1B [K11658]
* baz2a (129099492): bromodomain adjacent to zinc finger domain protein 2A [K15224]
* baz2ba (129098484): bromodomain adjacent to zinc finger domain protein 2B isoform X1 [K26167]
* 129104370: LOW QUALITY PROTEIN: bromodomain adjacent to zinc finger domain protein 2B [K26167]
* chrac1 (129097594): chromatin accessibility complex protein 1 [K11656]
* pole3 (129106653): DNA polymerase epsilon subunit 3 [K02326; EC 2.7.7.7]
* rsf1a (129089947): remodeling and spacing factor 1 isoform X1 [K11657]
* 129113843: LOW QUALITY PROTEIN: remodeling and spacing factor 1-like [K11657]
* 129095349: LOW QUALITY PROTEIN: nucleosome-remodeling factor subunit BPTF-like [K11728]
* 129100156: histone-binding protein RBBP7 isoform X1 [K10752]
* rbbp4 (129097070): histone-binding protein RBBP4 isoform X1 [K10752]
* 129103353: histone-binding protein RBBP4 [K10752]
* bacc1 (129113306): chromatin complexes subunit BAP18 [K23406]
* zgc:92664 (129093706): chromatin complexes subunit BAP18 isoform X1 [K23406]
* 129108572: chromatin remodeling regulator CECR2 [K25830]
* chd3 (129093186): LOW QUALITY PROTEIN: chromodomain-helicase-DNA-binding protein 3 [K11642; EC 5.6.2.-]
* chd4b (129109492): chromodomain-helicase-DNA-binding protein 4 isoform X1 [K11643; EC 5.6.2.-]
* 129096831: LOW QUALITY PROTEIN: chromodomain-helicase-DNA-binding protein 4-like [K11643; EC 5.6.2.-]
* 129097059: probable histone deacetylase 1-B [K06067; EC 3.5.1.98]
* 129103215: probable histone deacetylase 1-B isoform X1 [K06067; EC 3.5.1.98]
* mbd2 (129102535): methyl-CpG-binding domain protein 2 isoform X1 [K11590]
* mbd3b (129094401): methyl-CpG-binding domain protein 3b isoform X1 [K11591]
* mbd3a (129088852): methyl-CpG-binding domain protein 3a [K11591]
* mta3 (129091039): metastasis-associated protein MTA3 isoform X1 [K11660]
* mta1 (129103403): metastasis-associated protein MTA1 [K11660]
* mta2 (129093230): LOW QUALITY PROTEIN: metastasis-associated protein MTA2 [K11660]
* 129089144: transcriptional repressor p66 alpha-like isoform X1 [K23194]
* gatad2b (129097252): transcriptional repressor p66-beta [K23194]
* gatad2ab (129094250): GATA zinc finger domain containing 2Ab [K23194]
* phf6 (129090219): PHD finger protein 6 [K23310]
* 129102378: cyclin-dependent kinase 2-associated protein 1 isoform X1 [K26454]
* cdk2ap2 (129096027): cyclin-dependent kinase 2-associated protein 2 [K26455]
* 129095529: LOW QUALITY PROTEIN: transcription activator BRG1 [K11647; EC 5.6.2.-]
* smarca2 (129100800): LOW QUALITY PROTEIN: probable global transcription activator SNF2L2 [K11647; EC 5.6.2.-]
* smarca4a (129097900): LOW QUALITY PROTEIN: SWI/SNF related, matrix associated, actin dependent regulator of chromatin, subfamily a, member 4a [K11647; EC 5.6.2.-]
* smarcb1a (129101151): SWI/SNF-related matrix-associated actin-dependent regulator of chromatin subfamily B member 1-A [K11648]
* 129102045: SWI/SNF-related matrix-associated actin-dependent regulator of chromatin subfamily B member 1-like [K11648]
* smarcc2 (129105275): LOW QUALITY PROTEIN: SWI/SNF complex subunit SMARCC2 [K11649]
* smarcc1b (129097786): SWI/SNF complex subunit SMARCC1b [K11649]
* smarcc1a (129109212): SWI/SNF complex subunit SMARCC1 isoform X1 [K11649]
* smarcd1 (129105661): SWI/SNF-related matrix-associated actin-dependent regulator of chromatin subfamily D member 1 [K11650]
* smarcd3b (129110565): LOW QUALITY PROTEIN: SWI/SNF-related matrix-associated actin-dependent regulator of chromatin subfamily D member 3b [K11650]
* smarcd2 (129091096): SWI/SNF-related matrix-associated actin-dependent regulator of chromatin subfamily D member 2 [K11650]
* 129096062: SWI/SNF-related matrix-associated actin-dependent regulator of chromatin subfamily E member 1-like isoform X1 [K11651]
* 129098551: SWI/SNF-related matrix-associated actin-dependent regulator of chromatin subfamily E member 1-like [K11651]
* actb1 (129095232): actin, cytoplasmic 1 [K05692]
* actb2 (129097901): actin, cytoplasmic 2 [K05692]
* actl6a (129094494): actin-like protein 6A [K11340]
* bcl7bb (129094320): B-cell CLL/lymphoma 7 protein family member B-B [K25605]
* bcl7a (129102594): B-cell CLL/lymphoma 7 protein family member A [K25605]
* 129100253: calcium-responsive transactivator-like [K15623]
* ss18 (129112822): protein SSXT isoform X1 [K15623]
* arid1aa (129110096): LOW QUALITY PROTEIN: AT-rich interactive domain-containing protein 1A [K11653]
* 129097061: LOW QUALITY PROTEIN: AT-rich interactive domain-containing protein 1A-like [K11653]
* arid1b (129107528): LOW QUALITY PROTEIN: AT-rich interactive domain-containing protein 1B [K11653]
* 129103785: AT-rich interactive domain-containing protein 1B-like [K11653]
* dpf3 (129107214): zinc finger protein DPF3 isoform X1 [K22198]
* dpf1 (129102993): zinc finger protein neuro-d4 [K22198]
* 129103507: zinc finger protein DPF3-like [K22198]
* 129089955: zinc finger protein ubi-d4-like [K13196]
* 129113173: zinc finger protein ubi-d4-like isoform X1 [K13196]
* arid2 (129112535): AT-rich interactive domain-containing protein 2 isoform X1 [K11765]
* pbrm1l (129106047): polybromo 1, like isoform X1 [K11757]
* pbrm1 (129106236): protein polybromo-1 isoform X1 [K11757]
* brd7 (129099321): bromodomain-containing protein 7 isoform X1 [K11723]
* phf10 (129101754): PHD finger protein 10 [K22197]
* brd9 (129109670): bromodomain-containing protein 9 isoform X1 [K22184]
* bicra (129093202): BRD4-interacting chromatin-remodeling complex-associated protein isoform X1 [K25612]
* bicral (129091296): BRD4-interacting chromatin-remodeling complex-associated protein-like [K25613]
* ino80 (129107238): chromatin-remodeling ATPase INO80 isoform X1 [K11665; EC 5.6.2.-]
* ino80b (129093908): INO80 complex subunit B isoform X1 [K11666]
* ino80c (129109984): INO80 complex subunit C [K11667]
* ino80da (129104157): INO80 complex subunit D isoform X1 [K11668]
* ino80e (129109572): INO80 complex subunit E isoform X1 [K11669]
* tfpt (129109741): TCF3 fusion partner [K11670]
* nfrkb (129113710): nuclear factor related to kappa-B-binding protein isoform X1 [K11671]
* mcrs1 (129105896): microspherule protein 1 [K11674]
* uchl5 (129094454): ubiquitin carboxyl-terminal hydrolase isozyme L5 [K05610; EC 3.4.19.12]
* ruvbl1 (129105443): ruvB-like 1 [K04499; EC 5.6.2.4]
* ruvbl2 (129113680): ruvB-like 2 [K11338; EC 5.6.2.3]
* actr5 (129099968): LOW QUALITY PROTEIN: actin-related protein 5 [K11672]
* actr8 (129100080): actin-related protein 8 [K11673]
* yy1b (129107350): transcriptional repressor protein YY1b isoform X1 [K09201]
* yy1a (129103432): transcriptional repressor protein YY1a [K09201]
* srcap (129091672): LOW QUALITY PROTEIN: helicase SRCAP [K11661; EC 5.6.2.-]
* dmap1 (129094651): DNA methyltransferase 1-associated protein 1 [K11324]
* yeats4 (129112610): YEATS domain-containing protein 4 [K11341]
* vps72a (129097382): vacuolar protein sorting 72 homolog a [K11664]
* 129089422: late histone H2A.2.2-like [K11251]
* 129100966: histone H2A.V [K11251]
* 129112276: histone H2A-like [K11251]
* 129112277: histone H2A-like [K11251]
* 129112278: histone H2A-like [K11251]
* 129112279: histone H2A-like [K11251]
* 129113146: histone H2AX [K11251]
* 129113222: core histone macro-H2A.1 isoform X1 [K11251]
* 129113254: late histone H2A.L3 [K11251]
* 129113255: late histone H2A.L3-like [K11251]
* 129113257: late histone H2A.L3-like [K11251]
* 129113350: histone H2A-like [K11251]
* 129092061: core histone macro-H2A.2 isoform X1 [K11251]
* 129114057: LOW QUALITY PROTEIN: histone H2A [K11251]
* 129098018: late histone H2A.L3-like [K11251]
* 129116120: histone H2A-like [K11251]
* 129093090: histone H2A.Z [K11251]
* 129108499: histone H2A [K11251]
* 129108500: histone H2A [K11251]
* 129108501: histone H2A [K11251]
* actr6 (129108730): actin-related protein 6 [K11662]
* znhit1 (129093668): zinc finger HIT domain-containing protein 1 [K11663]
* ep400 (129100768): E1A-binding protein p400 isoform X1 [K11320; EC 5.6.2.-]
* trrap (129090923): transformation/transcription domain-associated protein isoform X1 [K08874]
* morf4l1 (129108334): mortality factor 4-like protein 1 isoform X1 [K11339]
* 129108472: mortality factor 4-like protein 1 [K11339]
* mrgbp (129099616): MRG/MORF4L-binding protein [K11343]
* brd8b (129089697): bromodomain-containing protein 8 [K11321]
* brd8a (129113877): bromodomain-containing protein 8 [K11321]
* ing3 (129112355): inhibitor of growth protein 3 [K11319]
* epc2 (129104837): enhancer of polycomb homolog 2 [K11322]
* 129089424: enhancer of polycomb homolog 1-like isoform X1 [K11322]
* 129110779: LOW QUALITY PROTEIN: enhancer of polycomb homolog 1-like [K11322]
* meaf6 (129097528): chromatin modification-related protein MEAF6 isoform X1 [K11344]
* 129113356: histone acetyltransferase KAT5 [K11304; EC 2.3.1.48]
